Phenylalanine metabolism in unclassified Phascolarctobacterium (metagenomic species pangenome msp_0889)
Subsystem of Gut microbiome atlas model msp_0889, a genome-scale metabolic model of unclassified Phascolarctobacterium (metagenomic species pangenome msp_0889). It holds 3 reactions.
The model file names no subsystems; reactions are grouped by the subsystem or pathway that their identifiers have in BiGG, VMH, KEGG or MetaCyc, so a group may be only a fragment of its pathway.

- 2-Oxoglutarate + L-Phenylalanine <=> L-Glutamate + Phenylpyruvate in the cytosol. L-Phenylalanine:2-oxoglutarate aminotransferase (EC 2.6.1.1, 2.6.1.1, 2.6.1.9, 2.6.1.5, 2.6.1.57, 2.6.1.58, 2.6.1.9), no gene assigned.
- 2-Oxoglutarate + D-Phenylalanine <=> Phenylpyruvate + D-Glutamate in the cytosol. D-Phenylalanine:2-oxoglutarate aminotransferase (EC 2.6.1.21), no gene assigned.
- Pyruvate + Acetaldehyde <=> 4-Hydroxy-2-oxovalerate in the cytosol. 4-hydroxy-2-oxopentanoate pyruvate-lyase (EC 4.1.3.39), no gene assigned.